Pentose phosphate pathway in Thermoactinomyces mirandus

Class: Carbohydrate degradation. Proteins placed by automatic annotation (unreviewed entries).

Sub-pathway: D-glyceraldehyde 3-phosphate and beta-D-fructose 6-phosphate from D-ribose 5-phosphate and D-xylulose 5-phosphate (non-oxidative stage)
Step 2 of 3: transaldolase (EC 2.2.1.2). Genes: fsa (H2C83_11545, A0A7W1XTX4)
  D-sedoheptulose 7-phosphate + D-glyceraldehyde 3-phosphate = D-erythrose 4-phosphate + beta-D-fructose 6-phosphate [RHEA:17053]

Sub-pathway: D-ribulose 5-phosphate from D-glucose 6-phosphate (oxidative stage)
Step 1 of 3: glucose-6-phosphate dehydrogenase (NADP(+)) (EC 1.1.1.49); glucose-6-phosphate dehydrogenase [NAD(P)(+)] (EC 1.1.1.363). Genes: zwf (H2C83_00705, A0A7W1XPM1)
  D-glucose 6-phosphate + NADP(+) = 6-phospho-D-glucono-1,5-lactone + NADPH + H(+) [RHEA:15841]
Step 3 of 3: phosphogluconate dehydrogenase (NADP(+)-dependent, decarboxylating) (EC 1.1.1.44). Genes: gndA (H2C83_07780, A0A7W1XRY9)
  6-phospho-D-gluconate + NADP(+) = D-ribulose 5-phosphate + CO2 + NADPH [RHEA:10116]
